Organism: Stenotrophomonas panacihumi. Proteins placed by automatic annotation (unreviewed entries).

Sub-pathway: glycolate from 2-phosphoglycolate
Step 1 of 1: phosphoglycolate phosphatase (EC 3.1.3.18). Genes: ARC20_13545 (A0A0R0A3K9), ARC20_09360 (A0A0R0ARL2)
  2-phosphoglycolate + H2O = glycolate + phosphate [RHEA:14369]

Pathway: glycolate biosynthesis (organic acid metabolism) in Stenotrophomonas panacihumi.
